Organism: Oryza sativa ssp. indica
Source: MapMan bin assignment (PLAZA 5.0)

Genes assigned to this bin (1):
- OsR498G0815463200.01

MapMan bin: Photosynthesis > photophosphorylation > photosystem II > photosynthetic acclimation > non-photochemical quenching (NPQ) > qE/qZ-type quenching > regulatory protein (DLDG1)
Identifier: 1.1.1.5.3.1.5
Parent bin: Photosynthesis > photophosphorylation > photosystem II > photosynthetic acclimation > non-photochemical quenching (NPQ) > qE/qZ-type quenching
